Gemmobacter-aquarius (paromita98/RECONSTRUCTION-OF-GENOME-SCALE-METABOLIC-MODEL): fatty acid beta-oxidation II (peroxisome)
Organism: Paragemmobacter aquarius
65 reactions and 2 genes.

1. Succinyl-CoA:acetyl-CoA C-acyltransferase, EC 2.3.1.9, 2.3.1.16
   CoA + 3-Oxoadipyl-CoA => Acetyl-CoA + Succinyl-CoA  (cytosol)

2. acetyl-CoA:propanoyl-CoA 2-C-acetyltransferase, EC 2.3.1.9, 2.3.1.16
   Acetyl-CoA + Propionyl-CoA <=> CoA + 2-Methylacetoacetyl-CoA  (cytosol)

3. butanoyl-CoA:acetyl-CoA C-butanoyltransferase, EC 2.3.1.9, 2.3.1.16
   Acetyl-CoA + Butyryl-CoA <=> CoA + 3-Oxohexanoyl-CoA  (cytosol)

4. (S)-Hydroxyhexanoyl-CoA:NAD+ oxidoreductase, EC 1.1.1.35
   NAD + (S)-Hydroxyhexanoyl-CoA <=> H+ + NADH + 3-Oxohexanoyl-CoA  (cytosol)
   Genes: NZ_CP028918_1_3273665_3275830

5. Octanoyl-CoA:acetyl-CoA C-acyltransferase, EC 2.3.1.9, 2.3.1.16
   Acetyl-CoA + Octanoyl-CoA <=> CoA + 3-Oxodecanoyl-CoA  (cytosol)

6. (S)-Hydroxydecanoyl-CoA:NAD+ oxidoreductase, EC 1.1.1.35
   NAD + (S)-Hydroxydecanoyl-CoA <=> H+ + NADH + 3-Oxodecanoyl-CoA  (cytosol)
   Genes: NZ_CP028918_1_3273665_3275830

7. myristoyl-CoA:acetylCoA C-myristoyltransferase, EC 2.3.1.9, 2.3.1.16
   Acetyl-CoA + Myristoyl-CoA <=> CoA + 3-Oxopalmitoyl-CoA  (cytosol)

8. (S)-3-Hydroxyhexadecanoyl-CoA:NAD+ oxidoreductase, EC 1.1.1.35
   NAD + (S)-3-Hydroxyhexadecanoyl-CoA <=> H+ + NADH + 3-Oxopalmitoyl-CoA  (cytosol)
   Genes: NZ_CP028918_1_3273665_3275830

9. Decanoyl-CoA:acetyl-CoA C-acyltransferase, EC 2.3.1.9, 2.3.1.16
   Acetyl-CoA + Decanoyl-CoA <=> CoA + 3-Oxododecanoyl-CoA  (cytosol)

10. (S)-3-Hydroxydodecanoyl-CoA:NAD+ oxidoreductase, EC 1.1.1.35
   NAD + (S)-3-Hydroxydodecanoyl-CoA <=> H+ + NADH + 3-Oxododecanoyl-CoA  (cytosol)
   Genes: NZ_CP028918_1_3273665_3275830

11. Hexanoyl-CoA:acetyl-CoA C-acyltransferase, EC 2.3.1.9, 2.3.1.16
   Acetyl-CoA + Hexanoyl-CoA <=> CoA + 3-Oxooctanoyl-CoA  (cytosol)

12. (S)-Hydroxyoctanoyl-CoA:NAD+ oxidoreductase, EC 1.1.1.35
   NAD + (S)-Hydroxyoctanoyl-CoA <=> H+ + NADH + 3-Oxooctanoyl-CoA  (cytosol)
   Genes: NZ_CP028918_1_3273665_3275830

13. rxn03796, EC 2.3.1.9, 2.3.1.16
   CoA + Benzoyl acetyl-CoA <=> H+ + Acetyl-CoA + Benzoyl-CoA  (cytosol)

14. Acyl-CoA:acetyl-CoA C-acyltransferase, EC 2.3.1.9, 2.3.1.16
   Acetyl-CoA + Acyl-CoA <=> CoA + 3-Oxoacyl-CoA  (cytosol)

15. (3S)-3-Hydroxyacyl-CoA:NAD+ oxidoreductase, EC 1.1.1.35
   NAD + (S)-3-Hydroxyacyl-CoA <=> H+ + NADH + 3-Oxoacyl-CoA  (cytosol)
   Genes: NZ_CP028918_1_3273665_3275830

16. Lauroyl-CoA:acetyl-CoA C-acyltransferase, EC 2.3.1.9, 2.3.1.16
   Acetyl-CoA + Lauroyl-CoA <=> CoA + 3-Oxotetradecanoyl-CoA  (cytosol)

17. (S)-3-Hydroxytetradecanoyl-CoA:NAD+ oxidoreductase, EC 1.1.1.35
   H+ + NADH + 3-Oxotetradecanoyl-CoA => NAD + (S)-3-Hydroxytetradecanoyl-CoA  (cytosol)
   Genes: NZ_CP028918_1_3273665_3275830

18. (S)-3-Hydroxytetradecanoyl-CoA hydro-lyase, EC 4.2.1.17
   (S)-3-Hydroxytetradecanoyl-CoA <=> H2O + (2E)-Tetradecenoyl-CoA  (cytosol)
   Genes: NZ_CP028918_1_3273665_3275830

19. rxn07681, EC 2.3.1.9, 2.3.1.16
   Acetyl-CoA + OPC6-CoA <=> CoA + 3-Oxo-OPC8-CoA  (cytosol)

20. rxn07680, EC 1.1.1.35
   NAD + 3-Hydroxy-OPC8-CoA <=> H+ + NADH + 3-Oxo-OPC8-CoA  (cytosol)
   Genes: NZ_CP028918_1_3273665_3275830

21. rxn07685, EC 2.3.1.9, 2.3.1.16
   Acetyl-CoA + OPC4-CoA <=> CoA + 3-Oxo-OPC6-CoA  (cytosol)

22. rxn07684, EC 1.1.1.35
   NAD + 3-Hydroxy-OPC6-CoA <=> H+ + NADH + 3-Oxo-OPC6-CoA  (cytosol)
   Genes: NZ_CP028918_1_3273665_3275830

23. rxn07689, EC 2.3.1.9, 2.3.1.16
   Acetyl-CoA + (+)-7-Isojasmonic acid CoA <=> CoA + 3-Oxo-OPC4-CoA  (cytosol)

24. rxn07688, EC 1.1.1.35
   NAD + 3-Hydroxy-OPC4-CoA <=> H+ + NADH + 3-Oxo-OPC4-CoA  (cytosol)
   Genes: NZ_CP028918_1_3273665_3275830

25. rxn07727, EC 2.3.1.9, 2.3.1.16
   Acetyl-CoA + (4Z,7Z,10Z,13Z,16Z,19Z)-Docosahexaenoyl-CoA <=> CoA + (6Z,9Z,12Z,15Z,18Z,21Z)-3-Oxotetracosahexa-6,9,12,15,18,21-enoyl-CoA  (cytosol)

26. rxn07743, EC 2.3.1.9, 2.3.1.16
   Acetyl-CoA + (4Z,7Z,10Z,13Z,16Z)-Docosapentaenoyl-CoA <=> CoA + (6Z,9Z,12Z,15Z,18Z)-3-Oxotetracosapenta-6,9,12,15,18-enoyl-CoA  (cytosol)

27. 7-methyl-3-oxo-6-octenoyl-CoA:acetyl-CoA C-acyltransferase, EC 2.3.1.9, 2.3.1.16
   CoA + 7-Methyl-3-oxo-6-octenoyl-CoA <=> Acetyl-CoA + 5-Methylhex-4-enoyl-CoA  (cytosol)

28. 3-methylcrotonyl-CoA:acetyl-CoA C-acyltransferase, EC 2.3.1.9, 2.3.1.16
   CoA + 5-Methyl-3-oxo-4-hexenoyl-CoA <=> H+ + Acetyl-CoA + Dimethylacryloyl-CoA  (cytosol)

29. 3-Hydroxyisopentyl-CoA hydro-lyase, EC 4.2.1.17
   3-Hydroxyisovaleryl-CoA <=> H2O + H+ + Dimethylacryloyl-CoA  (cytosol)
   Genes: NZ_CP028918_1_3273665_3275830

30. (S)-3-Hydroxybutanoyl-CoA:NAD+ oxidoreductase, EC 1.1.1.35
   NAD + (S)-3-Hydroxybutyryl-CoA <=> H+ + NADH + Acetoacetyl-CoA  (cytosol)
   Genes: NZ_CP028918_1_3273665_3275830

31. 3-Hydroxypropionyl-CoA hydro-lyase, EC 4.2.1.17
   3-Hydroxypropanoyl-CoA <=> H2O + Acrylyl-CoA  (cytosol)
   Genes: NZ_CP028918_1_3273665_3275830

32. (S)-3-Hydroxydodecanoyl-CoA hydro-lyase, EC 4.2.1.17
   (S)-3-Hydroxydodecanoyl-CoA <=> H2O + (2E)-Dodecenoyl-CoA  (cytosol)
   Genes: NZ_CP028918_1_3273665_3275830

33. (2S,3S)-3-Hydroxy-2-methylbutanoyl-CoA hydro-liase, EC 4.2.1.17
   2-methyl-3-hydroxy-butyryl-CoA <=> H2O + Tiglyl-CoA  (cytosol)
   Genes: NZ_CP028918_1_3273665_3275830

34. Enoyl-CoA-hydratase-1, EC 4.2.1.17
   H2O + H+ + Tiglyl-CoA <=> 3-Hydroxy-2-methyl-butyryl-CoA  (cytosol)
   Genes: NZ_CP028918_1_3273665_3275830

35. (S)-3-Hydroxyisobutyryl-CoA hydro-lyase, EC 4.2.1.17
   H2O + Methacrylyl-CoA <=> (S)-3-Hydroxyisobutyryl-CoA  (cytosol)
   Genes: NZ_CP028918_1_3273665_3275830

36. (S)-3-Hydroxyhexadecanoyl-CoA hydro-lyase, EC 4.2.1.17
   (S)-3-Hydroxyhexadecanoyl-CoA <=> H2O + (2E)-Hexadecenoyl-CoA  (cytosol)
   Genes: NZ_CP028918_1_3273665_3275830

37. (S)-Hydroxydecanoyl-CoA hydro-lyase, EC 4.2.1.17
   (S)-Hydroxydecanoyl-CoA <=> H2O + (2E)-Decenoyl-CoA  (cytosol)
   Genes: NZ_CP028918_1_3273665_3275830

38. (S)-Hydroxyoctanoyl-CoA hydro-lyase, EC 4.2.1.17
   (S)-Hydroxyoctanoyl-CoA <=> H2O + (2E)-Octenoyl-CoA  (cytosol)
   Genes: NZ_CP028918_1_3273665_3275830

39. (S)-Hydroxyhexanoyl-CoA hydro-lyase, EC 4.2.1.17
   (S)-Hydroxyhexanoyl-CoA <=> H2O + (2E)-Hexenoyl-CoA  (cytosol)
   Genes: NZ_CP028918_1_3273665_3275830

40. 3alpha,7alpha,24-trihydroxy-5beta-cholestanoyl-CoA:NAD+ oxidoreductase, EC 1.1.1.35
   NAD + 3alpha,7alpha,24-Trihydroxy-5beta-cholestanoyl-CoA <=> H+ + NADH + 3alpha,7alpha-Dihydroxy-5beta-24-oxocholestanoyl-CoA  (cytosol)
   Genes: NZ_CP028918_1_3273665_3275830

41. acetyl-CoA C-acyltransferase, putative / 3-ketoacyl-CoA thiolase, putative, EC 2.3.1.9, 2.3.1.16
   CoA + 3alpha,7alpha-Dihydroxy-5beta-24-oxocholestanoyl-CoA => Propionyl-CoA + Chenodeoxyglycocholoyl-CoA  (cytosol)

42. 3alpha,7alpha,12alpha,24-tetrahydroxy-5beta-cholestanoyl-CoA:NAD+ oxidoreductase, EC 1.1.1.35
   NAD + 3alpha,7alpha,12alpha,24-Tetrahydroxy-5beta-cholestanoyl-CoA <=> H+ + NADH + 3alpha,7alpha,12alpha-Trihydroxy-5beta-24-oxocholestanoyl-CoA  (cytosol)
   Genes: NZ_CP028918_1_3273665_3275830

43. 3alpha,7alpha,12alpha,24-tetrahydroxy-5beta-cholestanoyl-CoA:NAD+ oxidoreductase, EC 1.1.1.35
   NAD + (24R,25R)-3alpha,7alpha,12alpha,24-Tetrahydroxy-5beta-cholestan-26- oyl-CoA <=> H+ + NADH + 3alpha,7alpha,12alpha-Trihydroxy-5beta-24-oxocholestanoyl-CoA  (cytosol)
   Genes: NZ_CP028918_1_3273665_3275830

44. (3S)-3-Hydroxyacyl-CoA:NAD+ oxidoreductase, EC 1.1.1.35
   NAD + (Hydroxymethylphenyl)succinyl-CoA <=> H+ + NADH + Benzoylsuccinyl-CoA  (cytosol)
   Genes: NZ_CP028918_1_3273665_3275830

45. cis-2-Methyl-5-isopropylhexa-2,5-dienoyl-CoA hydro-lyase, EC 4.2.1.17
   H2O + cis-2-Methyl-5-isopropylhexa-2,5-dienoyl-CoA <=> 3-Hydroxy-2,6-dimethyl-5-methylene-heptanoyl-CoA  (cytosol)
   Genes: NZ_CP028918_1_3273665_3275830

46. trans-2-Methyl-5-isopropylhexa-2,5-dienoyl-CoA hydro-lyase, EC 4.2.1.17
   H2O + trans-2-Methyl-5-isopropylhexa-2,5-dienoyl-CoA <=> 3-Hydroxy-2,6-dimethyl-5-methylene-heptanoyl-CoA  (cytosol)
   Genes: NZ_CP028918_1_3273665_3275830

47. (S)-3-hydroxyacyl-CoA:NAD+ oxidoreductase, EC 1.1.1.35
   H+ + NADH + 3-Oxoadipyl-CoA => NAD + (3S)-3-Hydroxyadipyl-CoA  (cytosol)
   Genes: NZ_CP028918_1_3273665_3275830

48. (3S)-3-hydroxyacyl-CoA hydro-lyase, EC 4.2.1.17
   H2O + 5-Carboxy-2-pentenoyl-CoA <=> H+ + (3S)-3-Hydroxyadipyl-CoA  (cytosol)
   Genes: NZ_CP028918_1_3273665_3275830

49. (3S)-3-Hydroxyacyl-CoA hydro-lyase, EC 4.2.1.17
   (S)-3-Hydroxyacyl-CoA <=> H2O + trans-2-Enoyl-CoA  (cytosol)
   Genes: NZ_CP028918_1_3273665_3275830

50. (3R)-3-Hydroxyacyl-CoA hydro-lyase, EC 4.2.1.17
   (R)-3-Hydroxyacyl-CoA <=> H2O + cis-2,3-Dehydroacyl-CoA  (cytosol)
   Genes: NZ_CP028918_1_3273665_3275830

51. rxn07679, EC 4.2.1.17
   3-Hydroxy-OPC8-CoA <=> H2O + trans-2-Enoyl-OPC8-CoA  (cytosol)
   Genes: NZ_CP028918_1_3273665_3275830

52. rxn07683, EC 4.2.1.17
   3-Hydroxy-OPC6-CoA <=> H2O + trans-2-Enoyl-OPC6-CoA  (cytosol)
   Genes: NZ_CP028918_1_3273665_3275830

53. rxn07687, EC 4.2.1.17
   3-Hydroxy-OPC4-CoA <=> H2O + trans-2-Enoyl-OPC4-CoA  (cytosol)
   Genes: NZ_CP028918_1_3273665_3275830

54. 3-hydroxy-5-methylhex-4-enoyl-CoA hydro-lyase, EC 4.2.1.17
   H2O + (2E)-5-Methylhexa-2,4-dienoyl-CoA <=> 3-Hydroxy-5-methylhex-4-enoyl-CoA  (cytosol)
   Genes: NZ_CP028918_1_3273665_3275830

55. 3-hydroxy-5-methylhex-4-enoyl-CoA:NAD+ oxidoreductase, EC 1.1.1.35
   NAD + 3-Hydroxy-5-methylhex-4-enoyl-CoA <=> H+ + NADH + 5-Methyl-3-oxo-4-hexenoyl-CoA  (cytosol)
   Genes: NZ_CP028918_1_3273665_3275830

56. 3-hydroxyacyl-CoA dehydratase (3-hydroxyoctadecanoyl-CoA), EC 4.2.1.17
   (S)-3-Hydroxyoctadecanoyl-CoA <=> H2O + (2E)-Octadecenoyl-CoA  (cytosol)
   Genes: NZ_CP028918_1_3273665_3275830

57. 3-hydroxyacyl-CoA dehydrogenase (3-oxooctadecanoyl-CoA), EC 1.1.1.35
   NAD + (S)-3-Hydroxyoctadecanoyl-CoA => H+ + NADH + 3-Oxostearoyl-CoA  (cytosol)
   Genes: NZ_CP028918_1_3273665_3275830

58. 3-ketoacyl-CoA thiolase, EC 2.3.1.9, 2.3.1.16
   CoA + 3-Oxostearoyl-CoA => H+ + Acetyl-CoA + Palmitoyl-CoA  (cytosol)

59. acyl-CoA oxidase (hexadecanoyl-CoA), peroxisomal, EC 1.3.3.6
   O2 + Palmitoyl-CoA => H2O2 + (2E)-Hexadecenoyl-CoA  (cytosol)
   Genes: NZ_CP028918_1_1458708_1457545

60. acyl-CoA oxidase (octadecanoyl-CoA), peroxisomal, EC 1.3.3.6
   H+ + O2 + strcoa => H2O2 + (2E)-Octadecenoyl-CoA  (cytosol)
   Genes: NZ_CP028918_1_1458708_1457545

61. acyl-CoA oxidase, EC 1.3.3.6
   O2 + Myristoyl-CoA => H2O2 + (2E)-Tetradecenoyl-CoA  (cytosol)
   Genes: NZ_CP028918_1_1458708_1457545

62. acyl-CoA oxidase (dodecanoyl-CoA), peroxisomal, EC 1.3.3.6
   O2 + Lauroyl-CoA => H2O2 + (2E)-Dodecenoyl-CoA  (cytosol)
   Genes: NZ_CP028918_1_1458708_1457545

63. acyl-CoA oxidase (decanoyl-CoA), peroxisomal, EC 1.3.3.6
   O2 + Decanoyl-CoA => H2O2 + (2E)-Decenoyl-CoA  (cytosol)
   Genes: NZ_CP028918_1_1458708_1457545

64. Enoyl-CoA hydratase, EC 4.2.1.17
   H2O + H+ + Methacrylyl-CoA <=> 3-Hydroxyisobutyryl-CoA  (cytosol)
   Genes: NZ_CP028918_1_3273665_3275830

65. 3-Hydroxy-2-methylpropanoate:NAD+ oxidoreductase, EC 1.1.1.35
   NAD + (2R)-3-hydroxy-2-methylpropanoate <=> H+ + NADH + (2S)-2-methyl-3-oxopropanoate  (cytosol)
   Genes: NZ_CP028918_1_3273665_3275830

Genes: NZ_CP028918_1_3273665_3275830, NZ_CP028918_1_1458708_1457545